Organism: Solanum lycopersicum
Source: MapMan bin assignment (PLAZA 5.0)

Genes assigned to this bin (7):
- LOC101247465 (protein ZINC INDUCED FACILITATOR-LIKE 1)
- Solyc12g038220.3
- LOC101247755 (protein ZINC INDUCED FACILITATOR-LIKE 1)
- LOC101246667 (protein ZINC INDUCED FACILITATOR-LIKE 1-like)
- LOC101254547 (protein ZINC INDUCED FACILITATOR 1-like)
- Solyc01g058360.1
- Solyc06g048680.3

MapMan bin: Solute transport > carrier-mediated transport > MFS superfamily > DHA-1 family > metal chelator transporter (ZIF/TOM)
Identifier: 24.2.2.2.1
Parent bin: Solute transport > carrier-mediated transport > MFS superfamily > DHA-1 family
